Organism: Triticum dicoccoides
Source: MapMan bin assignment (PLAZA 5.0)

Genes assigned to this bin (2):
- LOC119314741 (peroxisome biogenesis protein 16-like)
- TRIDC6BG014560

MapMan bin: Protein translocation > peroxisome > PEX19 insertion system > PEX3-recruiting component PEX16
Identifier: 23.4.2.3
Parent bin: Protein translocation > peroxisome > PEX19 insertion system
